A KEGG organism pathway
Organism: Sorex araneus (European shrew) (Eukaryotes > Animals > Mammals > Eulipotyphla)
Projected from a reference pathway through KEGG orthologs, so not all of it need apply to this organism.

Interactions and regulation (reference wiring, genes placed by orthology)
- Key: -> activation, -| inhibition, => induced expression, =| repressed expression, --- binding, -+- dissociation, ..> indirect effect, -/- lost interaction, ... state change.
- ATM phosphorylates BRCA1
- BRCA1 --- BRIP1; BARD1; RBBP8; PALB2; ABRAXAS1
- BRCA1 is linked to BRCA2 (relation type not given)
- RBBP8 --- MRE11
- BRIP1 --- TOPBP1
- PALB2 --- BRCA2
- RAD50 --- MRE11; RBBP8
- RAD50 is linked to NBN (relation type not given)
- BABAM1 --- BABAM2; BRCC3; ABRAXAS1
- BABAM1 is linked to UIMC1 (relation type not given)

Genes
- PNPT1 (101559404): polyribonucleotide nucleotidyltransferase 1, mitochondrial [K00962; EC 2.7.7.8]
- CDK1 (101548865): cyclin-dependent kinase 1 isoform X1 [K02087; EC 2.7.11.22, 2.7.11.23]
- CDK2 (101544122): cyclin-dependent kinase 2 isoform X2 [K02206; EC 2.7.11.22]
- MCM5 (101552814): DNA replication licensing factor MCM5 [K02209; EC 5.6.2.3]
- MCM7 (101537406): DNA replication licensing factor MCM7 [K02210; EC 5.6.2.3]
- MCM4 (101554681): DNA replication licensing factor MCM4 [K02212; EC 5.6.2.3]
- CHEK1 (101540894): serine/threonine-protein kinase CHEK1 [K02216; EC 2.7.11.1]
- 105943527: serine/threonine-protein kinase CHEK1 [K02216; EC 2.7.11.1]
- POLD1 (101551969): DNA polymerase delta subunit 1 [K02327; EC 2.7.7.7]
- POLD2 (101551855): DNA polymerase delta subunit 2 [K02328]
- MCM2 (101539229): DNA replication licensing factor MCM2 [K02540; EC 5.6.2.3]
- MCM3 (101557141): DNA replication licensing factor MCM3 [K02541; EC 5.6.2.3]
- MCM6 (101546400): DNA replication licensing factor MCM6 [K02542; EC 5.6.2.3]
- RAD1 (101555980): cell cycle checkpoint protein [K02830; EC 3.1.11.2]
- SSBP1 (101549893): single-strand DNA-binding protein [K03111]
- TOP3B (101545049): DNA topoisomerase III [K03165; EC 5.6.2.1]
- TOP3A (101549477): DNA topoisomerase III [K03165; EC 5.6.2.1]
- POLD4 (101549138): DNA polymerase delta subunit 4 [K03505]
- TP53 (101558045): cellular tumor antigen p53 isoform X1 [K04451]
- RAD51 (101552281): DNA repair protein RAD51 homolog 1 isoform X1 [K04482]
- ATM (101538280): serine-protein kinase ATM [K04728; EC 2.7.11.1]
- ATR (101540452): serine/threonine-protein kinase ATR [K06640; EC 2.7.11.1]
- CHEK2 (101551593): serine/threonine-protein kinase CHEK2 [K06641; EC 2.7.11.1]
- RAD17 (101559229): cell cycle checkpoint protein [K06662]
- RPA1 (101539054): replication protein A 70 kDa DNA-binding subunit [K07466]
- MLH1 (101546042): DNA mismatch repair protein Mlh1 isoform X1 [K08734]
- MSH6 (101543430): DNA mismatch repair protein Msh6 [K08737]
- BRCA2 (101541067): LOW QUALITY PROTEIN: breast cancer type 2 susceptibility protein [K08775]
- MUS81 (101544732): crossover junction endonuclease MUS81 [K08991; EC 3.1.22.-]
- SLX4 (101552531): structure-specific endonuclease subunit SLX4 [K10484]
- UBE2N (101556044): ubiquitin-conjugating enzyme E2 N [K10580; EC 2.3.2.23]
- 101558621: LOW QUALITY PROTEIN: ubiquitin-conjugating enzyme E2 N-like [K10580; EC 2.3.2.23]
- HERC2 (101537765): E3 ubiquitin-protein ligase HERC2 isoform X1 [K10595; EC 2.3.2.26]
- BRCA1 (101538721): breast cancer type 1 susceptibility protein isoform X1 [K10605; EC 2.3.2.27]
- RAD18 (101541542): E3 ubiquitin-protein ligase RAD18 [K10627; EC 2.3.2.27]
- RNF8 (101552496): E3 ubiquitin-protein ligase RNF8 [K10667; EC 2.3.2.27]
- BARD1 (101549244): BRCA1-associated RING domain protein 1 [K10683]
- 101546710: ubiquitin-conjugating enzyme E2 variant [K10704]
- UBE2V2 (101558532): ubiquitin-conjugating enzyme E2 variant [K10704]
- TOPBP1 (101549342): topoisomerase (DNA) II binding protein 1 [K10728]
- RECQL4 (101554081): ATP-dependent DNA helicase Q4 [K10730; EC 5.6.2.4]
- RPA2 (101541149): replication factor A2 [K10739]
- DNA2 (101558907): DNA replication ATP-dependent helicase/nuclease Dna2 [K10742; EC 5.6.2.3, 3.1.-.-]
- EXO1 (101556659): exonuclease 1 [K10746; EC 3.1.-.-]
- LIG1 (101554084): DNA ligase 1 [K10747; EC 6.5.1.1, 6.5.1.6, 6.5.1.7]
- MRE11 (101549619): double-strand break repair protein MRE11 [K10865]
- RAD50 (101554478): DNA repair protein RAD50 [K10866; EC 3.6.-.-]
- NBN (101548191): nibrin [K10867]
- RAD51B (101550694): RAD51-like protein 1 [K10869]
- RAD51C (101558329): RAD51-like protein 2 [K10870]
- RAD51D (101544161): RAD51-like protein 3 [K10871]
- RAD52 (101537898): DNA repair and recombination protein RAD52 [K10873]
- RAD54L (101545623): DNA repair and recombination protein RAD54 and RAD54-like protein [K10875; EC 5.6.2.-]
- XRCC2 (101550723): DNA-repair protein XRCC2 [K10879]
- XRCC3 (101553851): DNA-repair protein XRCC3 [K10880]
- EME1 (101537992): crossover junction endonuclease EME1 [K10882; EC 3.1.22.-]
- 105943137: fanconi anemia group M protein [K10896]
- PALB2 (101552879): partner and localizer of BRCA2 [K10897]
- WRN (101551210): werner syndrome ATP-dependent helicase [K10900; EC 5.6.2.4]
- BLM (101543243): bloom syndrome protein [K10901; EC 5.6.2.4]
- RECQL5 (101558534): ATP-dependent DNA helicase Q5 [K10902; EC 5.6.2.4]
- HUS1 (101539361): HUS1 checkpoint protein [K10903]
- ATRIP (101540497): ATR interacting protein [K10905]
- RMI1 (101553642): RecQ-mediated genome instability protein 1 [K10990]
- RAD9A (101549672): cell cycle checkpoint control protein RAD9A [K10994; EC 3.1.11.2]
- 101536990: histone H2A.V [K11251]
- 101537522: histone H2A type 1 [K11251]
- 101537829: core histone macro-H2A.1 isoform X1 [K11251]
- 101538058: histone H2A type 1-D [K11251]
- 101542408: histone H2A.J [K11251]
- 101542692: core histone macro-H2A.2 isoform X2 [K11251]
- 101547022: histone H2A type 1-D-like [K11251]
- 101547095: histone H2A type 2-C [K11251]
- 101547624: histone H2A type 2-B [K11251]
- 101548096: histone H2A type 1-D [K11251]
- 101548634: histone H2A type 1-D [K11251]
- 101549433: histone H2A type 1-D [K11251]
- 101551732: histone H2AX [K11251]
- 101554328: histone H2A type 1-A-like [K11251]
- 101555134: histone H2A type 1-H-like [K11251]
- 101555392: histone H2A type 3 [K11251]
- 105942880: histone H2A-Bbd type 2/3 [K11251]
- PDS5B (101556054): sister chromatid cohesion protein PDS5 [K11267]
- PDS5A (101556708): sister chromatid cohesion protein PDS5 [K11267]
- 101557491: histone H1t-like [K11275]
- H1-4 (101559373): histone H1.4 [K11275]
- BRCC3 (101542037): lys-63-specific deubiquitinase BRCC36 [K11864; EC 3.4.19.-]
- BABAM2 (101551519): BRCA1-A complex subunit BRE [K12173]
- SLX1A (101538747): structure-specific endonuclease subunit SLX1 [K15078; EC 3.6.1.-]
- PIF1 (101559264): ATP-dependent DNA helicase PIF1 [K15255; EC 5.6.2.3]
- GEN1 (101557437): holliday junction resolvase GEN1/YEN1 [K15338; EC 3.1.-.-]
- BRIP1 (101551829): fanconi anemia group J protein [K15362; EC 5.6.2.3]
- RMI2 (101542208): RecQ-mediated genome instability protein 2 [K15365]
- PIAS4 (101555330): E3 SUMO-protein ligase PIAS4 [K16065; EC 2.3.2.27]
- RBBP8 (101542572): DNA endonuclease RBBP8 [K20773; EC 3.1.-.-]
- ABRAXAS1 (101550257): BRCA1-A complex subunit Abraxas [K20774]
- UIMC1 (101538730): BRCA1-A complex subunit RAP80 [K20775]
- BABAM1 (101543240): BRISC and BRCA1-A complex member 1 isoform X1 [K20776]
- RNF168 (101557406): E3 ubiquitin-protein ligase RNF168 [K20779; EC 2.3.2.31]
- MDC1 (101554170): mediator of DNA damage checkpoint protein 1 [K20780]
- TP53BP1 (101557347): tumor suppressor p53-binding protein 1 [K20915]
- NSMCE2 (101542579): E3 SUMO-protein ligase NSE2 [K22756; EC 2.3.2.-]
- FIGNL1 (101541637): fidgetin-like protein 1 [K22766; EC 5.6.2.-]
- SMC5 (101544473): structural maintenance of chromosomes protein 5 [K22803]
- SMC6 (101557709): structural maintenance of chromosomes protein 6 [K22804]
- SPIDR (101553889): DNA repair-scaffolding protein [K22806]
- NSMCE1 (101557369): non-structural maintenance of chromosomes element 1 homolog [K22817; EC 2.3.2.27]
- NDNL2 (105943326): non-structural maintenance of chromosomes element 3 [K22823]
- NSMCE4A (101557394): non-structural maintenance of chromosomes element 4 [K22825]
- ZSWIM7 (101555218): zinc finger SWIM domain-containing protein 7 [K25770]

The pathway described above: Homologous recombination - Sorex araneus (European shrew)
KEGG pathway sara03440
Class: Genetic Information Processing > Replication and repair
